# Cyanoamino acid metabolism - Natronosalvus halobius
KEGG pathway halv00460
Organism: Natronosalvus halobius (Prokaryotes > Archaea > Methanobacteriota > Natronosalvus)
Projected from a reference pathway through KEGG orthologs, so not all of it need apply to this organism.
Class: Metabolism > Metabolism of other amino acids

Reactions
- L-Asparagine => L-Aspartate. L-Asparagine + H2O <=> L-Aspartate + Ammonia (R00485, EC 3.5.1.1). Catalysed by L-asparaginase / beta-aspartyl-peptidase: NGM15_13900.
- 3-Cyano-L-alanine => gamma-Glutamyl-beta-cyanoalanine. 3-Cyano-L-alanine + L-Glutamate <=> gamma-Glutamyl-beta-cyanoalanine + H2O (R03970, EC 2.3.2.2). Catalysed by gamma-glutamyltranspeptidase / glutathione hydrolase: NGM15_03345, NGM15_17260.
- 3-Aminopropiononitrile => gamma-Glutamyl-beta-aminopropiononitrile. 3-Aminopropiononitrile + L-Glutamate <=> gamma-Glutamyl-beta-aminopropiononitrile + H2O (R03971, EC 2.3.2.2). Catalysed by gamma-glutamyltranspeptidase / glutathione hydrolase: NGM15_03345, NGM15_17260.
- Glycine <=> L-Serine. 5,10-Methylenetetrahydrofolate + Glycine + H2O <=> Tetrahydrofolate + L-Serine (R00945, EC 2.1.2.1). Catalysed by glycine hydroxymethyltransferase: NGM15_04755.
